Pathway: Neuroactive ligand signaling - Chlamydomonas reinhardtii
KEGG pathway cre04082
Organism: Chlamydomonas reinhardtii (Eukaryotes > Plants > Green algae > Chlorophyceae)
Derived from the reference map by orthology, which does not show that the pathway is active here.
Only part of this genome's gene assignments is listed here.
Class: Environmental Information Processing > Signaling molecules and interaction

Neuroactive ligand signaling is a process where receptors and ligands on the cell membrane initiate intracellular signaling pathways. It plays a crucial role in the development of various brain disorders.

Genes
  CHLRE_16g669800v5: uncharacterized protein [K04345; EC 2.7.11.11]
